Pathway: Homologous recombination - Anopheles maculipalpis
KEGG pathway amap03440
Organism: Anopheles maculipalpis (Eukaryotes > Animals > Insects > Diptera)
Genes are placed on KEGG's reference pathway by orthology. The organism may not use every step.
Only part of this genome's gene assignments is listed here.
Class: Genetic Information Processing > Replication and repair

Homologous recombination (HR) is essential for the accurate repair of DNA double-strand breaks (DSBs), potentially lethal lesions. HR takes place in the late S-G2 phase of the cell cycle and involves the generation of a single-stranded region of DNA, followed by strand invasion, formation of a Holliday junction, DNA synthesis using the intact strand as a template, branch migration and resolution. It is investigated that RecA/Rad51 family proteins play a central role. The breast cancer susceptibility protein Brca2 and the RecQ helicase BLM (Bloom syndrome mutated) are tumor suppressors that maintain genome integrity, at least in part, through HR.

## Interactions and regulation (reference wiring, genes placed by orthology)
rad50 binds mre11.
rad50 is linked to 126557187 [NBN] (relation type not given).
126561299 [BRCA2] binds Sem1.

## Genes
PNPase (126567913): polyribonucleotide nucleotidyltransferase 1, mitochondrial [K00962; EC 2.7.7.8]
Cdk1 (126565141): cyclin-dependent kinase 1 [K02087; EC 2.7.11.22, 2.7.11.23]
126558615: LOW QUALITY PROTEIN: cyclin-dependent kinase 2-like [K02206; EC 2.7.11.22]
Mcm5 (126557215): DNA replication licensing factor Mcm5 [K02209; EC 5.6.2.3]
Mcm7 (126561733): DNA replication licensing factor Mcm7 [K02210; EC 5.6.2.3]
dpa (126561612): DNA replication licensing factor MCM4 [K02212; EC 5.6.2.3]
grp (126564508): serine/threonine-protein kinase grp [K02216; EC 2.7.11.1]
PolD1 (126568669): DNA polymerase delta catalytic subunit [K02327; EC 2.7.7.7]
PolD2 (126564670): DNA polymerase delta subunit 2 [K02328]
Mcm2 (126557039): DNA replication licensing factor Mcm2 [K02540; EC 5.6.2.3]
Mcm3 (126557114): DNA replication licensing factor Mcm3 [K02541; EC 5.6.2.3]
Mcm6 (126564121): DNA replication licensing factor Mcm6 [K02542; EC 5.6.2.3]
Rad1 (126558594): uncharacterized protein LOC126558594 [K02830; EC 3.1.11.2]
mtSSB (126567163): single-strand DNA-binding protein [K03111]
Top3beta (126557077): DNA topoisomerase 3-beta [K03165; EC 5.6.2.1]
Top3alpha (126563990): DNA topoisomerase 3-alpha [K03165; EC 5.6.2.1]
spn-A (126558494): DNA repair protein RAD51 [K04482]
mei-41 (126556570): serine/threonine-protein kinase ATR [K06640; EC 2.7.11.1]
126560383: ovarian-specific serine/threonine-protein kinase Lok-like [K06641; EC 2.7.11.1]
lok (126564573): ovarian-specific serine/threonine-protein kinase Lok [K06641; EC 2.7.11.1]
Rad17 (126565867): cell cycle checkpoint protein [K06662]
RpA-70 (126557472): replication factor A1 [K07466]
Mlh1 (126568693): DNA mismatch repair protein MLH1 [K08734]
Msh6 (126559682): DNA mismatch repair protein MSH6 [K08737]
126561299: breast cancer 2 susceptibility protein [K08775]
mus81 (126565868): crossover junction endonuclease MUS81 [K08991; EC 3.1.22.-]
126563211: ubiquitin-conjugating enzyme E2 N [K10580; EC 2.3.2.23]
HERC2 (126568736): probable E3 ubiquitin-protein ligase HERC2 [K10595; EC 2.3.2.26]
Uev1A (126563235): ubiquitin-conjugating enzyme E2 variant [K10704]
mus101 (126556686): topoisomerase (DNA) II binding protein 1 [K10728]
RecQ4 (126563502): uncharacterized protein LOC126563502 [K10730; EC 5.6.2.4]
RPA2 (126565743): replication factor A2 [K10739]
126565645: replication factor A3 [K10740]
Dna2 (126556845): DNA replication ATP-dependent helicase/nuclease DNA2 [K10742; EC 5.6.2.3, 3.1.-.-]
tos (126557112): exonuclease 1 [K10746; EC 3.1.-.-]
DNAlig1 (126565809): DNA ligase 1 [K10747; EC 6.5.1.1, 6.5.1.6, 6.5.1.7]
mre11 (126561820): double-strand break repair protein MRE11 [K10865]
rad50 (126556754): DNA repair protein RAD50 [K10866; EC 3.6.-.-]
126557187: nibrin [K10867]
126567195: RAD51-like protein 2 [K10870]
Rad51D (126562571): RAD51-like protein 3 [K10871]
okr (126560572): DNA repair and recombination protein RAD54 and RAD54-like protein [K10875; EC 5.6.2.-]
126561616: DNA repair and recombination protein RAD54B [K10877; EC 5.6.2.-]
126562647: DNA-repair protein XRCC2 [K10879]
126567285: DNA-repair protein XRCC3 [K10880]
Sem1 (126559569): 26 proteasome complex subunit DSS1 [K10881]
Fancm (126565375): fanconi anemia group M protein [K10896]
126556947: bifunctional 3'-5' exonuclease/ATP-dependent helicase WRN-like [K10900; EC 5.6.2.4]
Blm (126559665): recQ-like DNA helicase Blm [K10901; EC 5.6.2.4]
RecQ5 (126556694): uncharacterized protein LOC126556694 isoform X1 [K10902; EC 5.6.2.4]
Hus1-like (126556245): HUS1 checkpoint protein [K10903]
126567977: RecQ-mediated genome instability protein 1 [K10990]
Rad9 (126557692): cell cycle checkpoint control protein RAD9B [K10994; EC 3.1.11.2]
Rtel1 (126563668): regulator of telomere elongation helicase 1 homolog [K11136; EC 5.6.2.3]
126556392: histone H2A [K11251]
126556393: histone H2A [K11251]
126556417: histone H2A [K11251]
126556424: histone H2A [K11251]
pds5 (126568773): sister chromatid cohesion protein PDS5 [K11267]
126556283: histone H1-like [K11275]
126556337: LOW QUALITY PROTEIN: histone H1-III-like [K11275]
slx1 (126558430): structure-specific endonuclease subunit SLX1 [K15078; EC 3.6.1.-]
Pif1 (126564248): ATP-dependent DNA helicase PIF1 [K15255; EC 5.6.2.3]
Gen (126557208): holliday junction resolvase GEN1/YEN1 [K15338; EC 3.1.-.-]
126557292: uncharacterized protein LOC126557292 [K20779; EC 2.3.2.31]
126559653: tumor suppressor p53-binding protein 1 [K20915]
126563081: E3 SUMO-protein ligase NSE2 [K22756; EC 2.3.2.-]
126564382: fidgetin-like protein 1 [K22766; EC 5.6.2.-]
SMC5 (126567833): structural maintenance of chromosomes protein 5 [K22803]
SMC6 (126556883): structural maintenance of chromosomes protein 6 [K22804]
Nse1 (126562922): non-structural maintenance of chromosomes element 1 homolog [K22817; EC 2.3.2.27]
MAGE (126565904): non-structural maintenance of chromosomes element 3 [K22823]
Nse4 (126565128): non-structural maintenance of chromosomes element 4 [K22825]
